D-alanine biosynthesis in Rahnella woolbedingensis

Class: Amino-acid biosynthesis. Proteins placed by automatic annotation (unreviewed entries).

Sub-pathway: D-alanine from L-alanine
Step 1 of 1: alanine racemase (EC 5.1.1.1). Genes: alr (D6C13_12350, A0A419N8Z0), alr (D6C13_03735, A0A419ND28)
  L-alanine = D-alanine [RHEA:20249]
